9823 (GEMsforTrophicLevels): Phenylalanine, tyrosine and tryptophan biosynthesis
Organism: Sus scrofa
159 reactions and 175 genes.

- CoA + H+ + N-arachidonoylglycine ⇌ arachidonyl-CoA + glycine in the mitochondria. HMR_3743 (EC 2.3.1.13), encoded by GLYATL2. PMID 10903396, 10079066.
- O2 + phenylalanine + tetrahydrobiopterin → dihydrobiopterin + H2O + tyrosine in the cytosol. HMR_3940 (EC 1.14.16.1), encoded by PAH. PMID 3298976, 4074362.
- O2 + tetrahydrobiopterin + tyrosine → dihydrobiopterin + H2O + L-dopa in the cytosol. L-Tyrosine, Tetrahydrobiopterin:Oxygen Oxidoreductase (3-Hydroxylating) (EC 1.14.16.2), encoded by TH.
- L-dopa + SAM → 3-O-methyldopa + H+ + SAH in the cytosol. HMR_6730 (EC 2.1.1.6), encoded by COMT or LRRC51 or TOMT. PMID 12075857.
- H+ + L-dopa → CO2 + dopamine in the cytosol. HMR_6731 (EC 4.1.1.28), encoded by DDC.
- H2O + salsolinol ⇌ acetaldehyde + dopamine in the cytosol. HMR_6734, no gene assigned. PMID 8891913, 10556560.
- 3-methoxytyramine + acetaldehyde ⇌ H2O + N-methylsalsolinol in the cytosol. HMR_6765, no gene assigned. PMID 8891913, 10556560.
- H2O + salsolinol-1-carboxylate ⇌ dopamine + pyruvate in the cytosol. HMR_6738, no gene assigned. PMID 10556560, 8891914.
- ascorbate + dopamine + O2 → dehydroascorbic acid + H2O + noradrenaline in the cytosol. HMR_6741 (EC 1.14.17.1), encoded by DBH.
- 4,6,7-trihydroxy-1,2,3,4-tetrahydroisoquinoline + H2O ⇌ formaldehyde + noradrenaline in the cytosol. HMR_6742, no gene assigned. PMID 8891913.
- 1,2,3,4-tetrahydro-beta-carboline + H2O ⇌ formaldehyde + tryptamine in the cytosol. HMR_6712, no gene assigned. PMID 8891913.
- H+ + H2O + N-methyl-4,6,7-trihydroxy-1,2,3,4-tetrahydroisoquinoline ⇌ adrenaline + formaldehyde in the cytosol. HMR_6744, no gene assigned. PMID 8891913.
- adrenaline + H2O + O2 → 3,4-dihydroxymandelaldehyde + H2O2 + methylamine in the cytosol. HMR_6745 (EC 1.4.3.4), encoded by MAOA or MAOB.
- 3,4-dihydroxymandelaldehyde + H2O + NAD+ → 3,4-dihydroxymandelate + 2 H+ + NADH in the cytosol. HMR_6753 (EC 1.2.1.5), encoded by ALDH1A3 or ALDH3A1 or ALDH3B2. PMID 10424772, 11958479, 3466164.
- 3,4-dihydroxymandelate + SAM ⇌ H+ + SAH + vanillylmandelate in the cytosol. Catechol O-Methyltransferase (EC 2.1.1.6), encoded by COMT or LRRC51 or TOMT.
- 3,4-dihydroxymandelaldehyde + H2O + NADP+ → 3,4-dihydroxymandelate + 2 H+ + NADPH in the cytosol. HMR_6754 (EC 1.2.1.5), encoded by ALDH1A3 or ALDH3A1 or ALDH3B2. PMID 11790142, 12604221.
- 3,4-dihydroxymandelaldehyde + H+ + NADH ⇌ 3,4-dihydroxyphenylethyleneglycol + NAD+ in the cytosol. HMR_6756 (EC 1.1.1.1), encoded by ADHFE1 or ADH1C or ADH4 or ADH5.
- 3,4-dihydroxyphenylethyleneglycol + SAM → 3-methoxy-4-hydroxyphenylethyleneglycol + H+ + SAH in the cytosol. HMR_6757 (EC 2.1.1.6), encoded by COMT or LRRC51 or TOMT.
- adrenaline + SAM → H+ + L-metanephrine + SAH in the cytosol. HMR_6746 (EC 2.1.1.6), encoded by COMT or LRRC51 or TOMT.
- H2O + L-metanephrine + O2 → 3-methoxy-4-hydroxyphenylglycolaldehyde + H2O2 + methylamine in the cytosol. L-Metanephrine:Oxygen Oxidoreductase (Deaminating) (Flavin-Containing) (EC 1.4.3.4), encoded by MAOA or MAOB.
- 3-methoxy-4-hydroxyphenylglycolaldehyde + H2O + NAD+ → 2 H+ + NADH + vanillylmandelate in the cytosol. HMR_6748 (EC 1.2.1.5), encoded by ALDH1A3 or ALDH3A1 or ALDH3B2. PMID 17379813, 18621017.
- 3-methoxy-4-hydroxyphenylglycolaldehyde + H2O + NADP+ → 2 H+ + NADPH + vanillylmandelate in the cytosol. HMR_6749 (EC 1.2.1.5), encoded by ALDH1A3 or ALDH3A1 or ALDH3B2. PMID 17379813, 18621017.
- adrenaline + O2 → adrenochrome + H+ + 2 H2O in the cytosol. HMR_6818, no gene assigned.
- adrenochrome-O-semiquinone + H+ + NADP+ ⇌ adrenochrome + NADPH in the cytosol. HMR_6819 (EC 1.6.5.5), encoded by CRYZ. PMID 9164836.
- 5-S-glutathionyl-adrenochrome hydroquinone ⇌ adrenochrome + GSH in the cytosol. HMR_6820 (EC 2.5.1.18), encoded by GSTZ1 or GSTA4 or MGST3 or GSTM3 or HPGDS or ENSSSCG00000010610 or ENSSSCG00000011944 or GSTO1 or GSTO2 or MGST2 or MGST1 or GSTK1 or ENSSSCG00000037808. PMID 9164836, 9038184.
- 3-hydroxykynurenine-O-beta-D-glucoside + GSH ⇌ glutathionyl-3-hydroxykynurenine glucoside + H2O in the cytosol. HMR_6723 (EC 2.5.1.18), encoded by GSTZ1 or GSTA4 or MGST3 or GSTM3 or HPGDS or ENSSSCG00000010610 or ENSSSCG00000011944 or GSTO1 or GSTO2 or MGST2 or MGST1 or GSTK1 or ENSSSCG00000037808. PMID 10409626.
- 5-S-glutathionyl-dopamine ⇌ dopamine-O-quinone + GSH in the cytosol. HMR_6811 (EC 2.5.1.18), encoded by GSTZ1 or GSTA4 or MGST3 or GSTM3 or HPGDS or ENSSSCG00000010610 or ENSSSCG00000011944 or GSTO1 or GSTO2 or MGST2 or MGST1 or GSTK1 or ENSSSCG00000037808. PMID 9164836, 10903891.
- dopamine-O-quinone + H2O2 → dopaminochrome + H+ + 2 H2O in the cytosol. HMR_6813 (EC 1.11.1.7, 1.11.1.8, 1.11.2.2), encoded by EPX or LPO or MPO or PRDX6 or TPO.
- aminochrome-O-semiquinone + NADP+ ⇌ dopaminochrome + NADPH in the cytosol. HMR_6814 (EC 1.6.5.5), encoded by CRYZ.
- 5-S-glutathionyl-aminochrome reduced ⇌ dopaminochrome + GSH in the cytosol. HMR_6815 (EC 2.5.1.18), encoded by GSTZ1 or GSTA4 or MGST3 or GSTM3 or HPGDS or ENSSSCG00000010610 or ENSSSCG00000011944 or GSTO1 or GSTO2 or MGST2 or MGST1 or GSTK1 or ENSSSCG00000037808. PMID 9503014, 8307579, 9480897, 2034681, 2345169, 8276420, 8473333, 1885604, 7587384, 8617495, 7789971, 9396740, 9417084, 8703034, 9278457, 10783391, 12618591, 12042665, 12720545, 14742434.
- dopaminochrome + H+ + NADPH ⇌ leukoaminochrome + NADP+ in the cytosol. HMR_6817 (EC 1.6.5.5), encoded by CRYZ. PMID 9164836.
- 5-S-glutathionyl-noradrenochrome hydroquinone ⇌ GSH + noradrenochrome in the cytosol. HMR_6824 (EC 2.5.1.18), encoded by GSTZ1 or GSTA4 or MGST3 or GSTM3 or HPGDS or ENSSSCG00000010610 or ENSSSCG00000011944 or GSTO1 or GSTO2 or MGST2 or MGST1 or GSTK1 or ENSSSCG00000037808. PMID 9038184, 9164836.
- 5-S-glutathionyl-L-dopa ⇌ GSH + L-dopaquinone in the cytosol. HMR_6883 (EC 2.5.1.18), encoded by GSTZ1 or GSTA4 or MGST3 or GSTM3 or HPGDS or ENSSSCG00000010610 or ENSSSCG00000011944 or GSTO1 or GSTO2 or MGST2 or MGST1 or GSTK1 or ENSSSCG00000037808. PMID 10903891.
- 5-S-glutathionyl-dopachrome hydroquinone ⇌ GSH + L-dopachrome in the cytosol. HMR_6886 (EC 2.5.1.18), encoded by GSTZ1 or GSTA4 or MGST3 or GSTM3 or HPGDS or ENSSSCG00000010610 or ENSSSCG00000011944 or GSTO1 or GSTO2 or MGST2 or MGST1 or GSTK1 or ENSSSCG00000037808. PMID 10903891.
- 2-carboxy-2,3-dihydro-5,6-dihydroxyindole + L-dopaquinone ⇌ L-dopa + L-dopachrome in the cytosol. HMR 6876, no gene assigned. PMID 11744399.
- 5-(S-L-cysteinyl)-dopaquinone + L-dopa ⇌ 5-S-cysteinyldopa + L-dopaquinone in the cytosol. HMR_6878, no gene assigned. PMID 10903891.
- 5-S-cysteinyldopa ⇌ cysteine + L-dopaquinone in the cytosol. HMR_6877, no gene assigned. PMID 8931873, 8819121.
- 2-carboxy-2,3-dihydro-5,6-dihydroxyindole + H+ ⇌ L-dopaquinone in the cytosol. HMR_6875, no gene assigned. PMID 11744399.
- 1,4-benzothiazine-O-quinonimine + 5-S-cysteinyldopa ⇌ 3,4-dihydro-1,4-benzothiazine-3-carboxylate + 5-(S-L-cysteinyl)-dopaquinone in the cytosol. HMR_6880, no gene assigned. PMID 10490271, 10806337.
- 3,4-dihydro-1,4-benzothiazine-3-carboxylate → benzothiazine + CO2 + H+ in the cytosol. HMR_6881, no gene assigned. PMID 10806337, 10490271.
- 3,5-dihydroxy-3,4-dihydro-1,4-benzothiazine ⇌ benzothiazine + H2O in the cytosol. HMR_6882, no gene assigned. PMID 10806337, 10490271.
- 1,4-benzothiazine-O-quinonimine + H+ + H2O ⇌ 5-(S-L-cysteinyl)-dopaquinone in the cytosol. HMR_6879, no gene assigned. PMID 10490271, 10806337.
- L-dopachrome + NADPH ⇌ dopachrome-O-semiquinone + H+ + NADP+ in the cytosol. HMR_6885 (EC 1.6.5.5), encoded by CRYZ. PMID 12582999, 10903891.
- L-dopachrome → 5,6-dihydroxyindole-2-carboxylate in the cytosol. HMR_6888 (EC 5.3.3.12), encoded by DCT.
- 5,6-dihydroxyindole-2-carboxylate + O2 → 5,6-indolequinone-2-carboxylate + H2O2 in the cytosol. HMR_6889 (EC 1.1.3.-, 1.14.18.1), encoded by TYRP1 or TYR. PMID 11171088.
- H+ + NADP+ + noradrenochrome-O-semiquinone ⇌ NADPH + noradrenochrome in the cytosol. HMR_6823 (EC 1.6.5.5), encoded by CRYZ. PMID 9164836.
- 6,7-dihydroxy-1,2,3,4-tetrahydroisoquinoline + H2O ⇌ dopamine + formaldehyde in the cytosol. HMR_6807, no gene assigned. PMID 8891913.
- dopamine + H2O + O2 → 3,4-dihydroxyphenylacetaldehyde + H+ + H2O2 + NH3 in the cytosol. HMR_6758 (EC 1.4.3.4, 1.4.3.6, 1.4.3.21, 1.4.3.22), encoded by MAOA or AOC1 or LOC110256000 or AOC2 or MAOB or LOC100520329.
- 3,4-dihydroxyphenylacetaldehyde + dopamine ⇌ H2O + norlaudanosoline in the cytosol. HMR_6759 (EC 4.2.1.78), no gene assigned. PMID 8891913, 10556560.
- 3,4-dihydroxyphenylacetaldehyde + H2O + NAD+ → 3,4-dihydroxyphenylacetate + 2 H+ + NADH in the cytosol. HMR_6760 (EC 1.2.1.5), encoded by ALDH1A3 or ALDH3A1 or ALDH3B2.
- 3,4-dihydroxyphenylacetate + SAM → H+ + homovanillate + SAH in the cytosol. HMR_6762 (EC 2.1.1.6), encoded by COMT or LRRC51 or TOMT.
- 3,4-dihydroxyphenylacetaldehyde + H2O + NADP+ → 3,4-dihydroxyphenylacetate + 2 H+ + NADPH in the cytosol. HMR_6761 (EC 1.2.1.5), encoded by ALDH1A3 or ALDH3A1 or ALDH3B2.
- dopamine + SAM → 3-methoxytyramine + H+ + SAH in the cytosol. HMR_6763 (EC 2.1.1.6), encoded by COMT or LRRC51 or TOMT.
- 3-methoxytyramine + H2O + O2 → 3-methoxy-4-hydroxyphenylacetaldehyde + H+ + H2O2 + NH3 in the cytosol. HMR_6764 (EC 1.4.3.4), encoded by MAOA or MAOB.
- 3-methoxy-4-hydroxyphenylacetaldehyde + H2O + NAD+ → 2 H+ + homovanillate + NADH in the cytosol. HMR_6766 (EC 1.2.1.5), encoded by ALDH1A3 or ALDH3A1 or ALDH3B2. PMID 17379813, 18621017.
- 3-methoxy-4-hydroxyphenylacetaldehyde + H2O + NADP+ → 2 H+ + homovanillate + NADPH in the cytosol. HMR_6767 (EC 1.2.1.5), encoded by ALDH1A3 or ALDH3A1 or ALDH3B2. PMID 1898068.
- dopamine + H2O2 → dopamine-O-quinone + 2 H2O in the cytosol. HMR_6808 (EC 1.11.1.7), encoded by EPX or LPO or PRDX6 or PXDN. PMID 9164836.
- SAM + tryptamine → H+ + N-methyltryptamine + SAH in the cytosol. HMR_6711 (EC 2.1.1.49), encoded by INMT.
- H2O + O2 + tryptamine → H+ + H2O2 + indole-3-acetaldehyde + NH3 in the cytosol. HMR_6713 (EC 1.4.3.4, 1.4.3.22), encoded by MAOA or AOC1 or MAOB.
- H2O + indole-3-acetaldehyde + NAD+ → 2 H+ + indoleacetate + NADH in the cytosol. HMR_6714 (EC 1.2.1.3), encoded by ALDH1B1 or ALDH9A1 or ALDH2 or ALDH7A1 or ALDH3A2.
- indoleacetate + SAM → methyl-indole-3-acetate + SAH in the cytosol. HMR_6715 (EC 2.1.1.6), encoded by COMT or LRRC51 or TOMT. PMID 8527006.
- noradrenaline + SAM → adrenaline + H+ + SAH in the cytosol. HMR_6743 (EC 2.1.1.28), encoded by PNMT.
- noradrenaline + SAM → H+ + normetanephrine + SAH in the cytosol. HMR_6750 (EC 2.1.1.6), encoded by COMT or LRRC51 or TOMT.
- H2O + normetanephrine + O2 → 3-methoxy-4-hydroxyphenylglycolaldehyde + H+ + H2O2 + NH3 in the cytosol. HMR_6751 (EC 1.4.3.4), encoded by MAOA or MAOB.
- H2O + noradrenaline + O2 → 3,4-dihydroxymandelaldehyde + H+ + H2O2 + NH3 in the cytosol. HMR_6752 (EC 1.4.3.4), encoded by MAOA or MAOB.
- noradrenaline → 5 H+ + noradrenochrome in the cytosol. HMR_6822, no gene assigned.
- 2 H+ + O2 + tyrosine → H2O + L-dopa in the cytosol. L-Tyrosine:Oxygen Oxidoreductase (EC 1.14.18.1), encoded by TYR.
- AKG + tyrosine → 4-hydroxyphenylpyruvate + glutamate in the cytosol. HMR_6768 (EC 2.6.1.1, 2.6.1.5, 2.6.1.57), encoded by TAT or GOT1 or GOT2. PMID 15865, 3207426, 4396841, 7719646, 7999802.
- 4-hydroxyphenylpyruvate → 2-hydroxy-3-(4-hydroxyphenyl)propenoate in the cytosol. HMR_6771 (EC 5.3.2.1), encoded by MIF.
- 4-hydroxyphenylpyruvate + O2 → CO2 + homogentisate in the cytosol. HMR_6772 (EC 1.13.11.27), encoded by HPD. PMID 2014797, 3037254, 4627454.
- homogentisate + O2 → 4-maleylacetoacetate + H+ in the cytosol. HMR_6774 (EC 1.13.11.5), encoded by HGD. PMID 7705358, 9244427.
- 4-maleylacetoacetate → fumarylacetoacetate in the cytosol. HMR_6776 (EC 5.2.1.2), encoded by GSTZ1.
- fumarylacetoacetate + H2O → acetoacetate + fumarate + H+ in the cytosol. HMR_6778 (EC 3.7.1.2), encoded by FAH. PMID 8364576.
- 4-hydroxyphenylpyruvate + H+ + NADH → 4-hydroxyphenyllactate + NAD+ in the cytosol. (R)-4-Hydroxyphenyllactate Dehydrogenase (EC 1.1.1.222, 1.1.1.237), no gene assigned.
- 4-hydroxyphenyllactate → 4-coumarate + H2O in the cytosol. HMR_6783, no gene assigned.
- 4-coumarate + ATP + CoA → 4-coumaroyl-CoA + AMP + PPi in the cytosol. HMR_6784 (EC 6.2.1.12), no gene assigned.
- 4-coumaroyl-CoA + CoA + H2O + NAD+ → 4-hydroxybenzoyl-CoA + acetyl-CoA + H+ + NADH in the cytosol. HMR 6785, no gene assigned.
- 4-hydroxybenzoyl-CoA + H2O → 4-hydroxybenzoate + CoA + H+ in the cytosol. 4-Hydroxybenzoyl Coenzyme A Hydrolase (EC 3.1.2.23), no gene assigned.
- 4-hydroxy-2-quinolinecarboxylic acid + glutamate + H2O ⇌ AKG + kynurenine in the cytosol. HMR_4222 (EC 2.6.1.7), encoded by KYAT1 or KYAT3 or AADAT. PMID 10756023.
- 3-hydroxy-L-kynurenine + AKG → 4-(2-amino-3-hydroxyphenyl)-2,4-dioxobutanoate + glutamate in the cytosol. HMR_4244 (EC 2.6.1.7), encoded by KYAT1 or KYAT3 or AADAT. PMID 1017797.
- 4-(2-amino-3-hydroxyphenyl)-2,4-dioxobutanoate → H2O + xanthurenate in the cytosol. HMR_4245, no gene assigned. PMID 18124509, 6027578.
- 3-hydroxy-L-kynurenine + AKG ⇌ glutamate + H2O + xanthurenate in the cytosol. HMR_4246 (EC 2.6.1.7), encoded by KYAT1 or KYAT3 or AADAT. PMID 10559215, 8908429.
- 3-hydroxykynurenine-O-beta-D-glucoside + AKG ⇌ glutamate + H2O + xanthurenate-8-O-beta-D-glucoside in the cytosol. HMR_6722 (EC 2.6.1.-), encoded by GOT1L1. PMID 10409626.
- AKG + phenylalanine ⇌ glutamate + phenylpyruvate in the cytosol. HMR_6725 (EC 2.6.1.1, 2.6.1.5, 2.6.1.57), encoded by TAT or GOT1 or GOT2.
- O2 + phenylpyruvate → 2-hydroxyphenylacetate + CO2 in the cytosol. HMR_6726 (EC 1.13.11.27), encoded by HPD.
- phenylpyruvate → 2-hydroxy-3-phenylpropenoate in the cytosol. HMR_6727 (EC 5.3.2.1), encoded by MIF.
- H+ + oxo-xanthurenate ⇌ xanthurenate in the cytosol. HMR_4248, no gene assigned. PMID 8986443, 8908429.
- 3-hydroxy-L-kynurenine + H2O + NADP+ ⇌ H+ + kynurenine + NADPH + O2 in the cytosol. HMR_4220 (EC 1.14.13.9), encoded by KMO.
- H2O + kynurenine → alanine + anthranilate + H+ in the cytosol. HMR_4224 (EC 3.7.1.3), encoded by KYNU. PMID 12850267, 2243296, 2732805, 377059, 501446, 6027578, 6466295.
- 2 H+ + kynurenine + UDP-glucuronate → 3-hydroxykynurenine-O-beta-D-glucoside + UDP in the cytosol. HMR_6720, no gene assigned.
- 3-hydroxykynurenine-O-beta-D-glucoside + NADH → 4-(2-amino-3-hydroxyphenyl)-4-oxobutanoic acid-O-glucoside + NAD+ + NH3 in the cytosol. HMR_6721 (EC 3.5.4.-), no gene assigned. PMID 10409626.
- H2O + O2 + tyrosine → 4-hydroxyphenylpyruvate + H+ + H2O2 + NH3 in the cytosol. HMR_6770 (EC 1.4.3.2), encoded by IL4I1. PMID 15865, 3207426, 4396841, 7719646, 7999802.
- H+ + tyrosine → CO2 + tyramine in the cytosol. HMR_6787 (EC 4.1.1.28), encoded by DDC.
- SAM + tyramine → H+ + N-methyltyramine + SAH in the cytosol. HMR_6788 (EC 2.1.1.49, 2.1.1.6), encoded by COMT or LRRC51 or TOMT or INMT. PMID 9813302, 10552930.
- N-methyltyramine + SAM → H+ + hordenine + SAH in the cytosol. HMR_6802 (EC 2.1.1.-), no gene assigned.
- hordenine + O2 → H2O + N,N-dimethyldopaminequinone in the cytosol. HMR_6803 (EC 1.14.18.1), encoded by TYR. PMID 10620346.
- 2 H+ + N,N-dimethylindoliumolate ⇌ N,N-dimethyldopaminequinone in the cytosol. HMR_6806, no gene assigned. PMID 10620346.
- H2O + O2 + tyramine → 4-hydroxyphenylacetaldehyde + H+ + H2O2 + NH3 in the cytosol. HMR_6789 (EC 1.4.3.4, 1.4.3.21), encoded by MAOA or AOC1 or LOC110256000 or AOC2 or MAOB or LOC100520329.
- 4-hydroxyphenylacetaldehyde + H2O + NAD+ → 4-hydroxyphenylacetate + 2 H+ + NADH in the cytosol. HMR_6790 (EC 1.2.1.5), encoded by ALDH1A3 or ALDH3A1 or ALDH3B2.
- 4-hydroxy-3-nitrophenylacetate + 2 H+ ⇌ 4-hydroxyphenylacetate + nitrite in the cytosol. HMR_6792, no gene assigned. PMID 9586954.
- 4-hydroxyphenylacetaldehyde + H2O + NADP+ → 4-hydroxyphenylacetate + 2 H+ + NADPH in the cytosol. HMR_6791 (EC 1.2.1.5), encoded by ALDH1A3 or ALDH3A1 or ALDH3B2.
- O2 + tyrosine → H2O + L-dopaquinone in the cytosol. L-Tyrosine, L-Dopa:Oxygen Oxidoreductase (EC 1.14.18.1), encoded by TYR.
- 3-hydroxy-L-kynurenine + H2O → 3-hydroxyanthranilate + alanine in the cytosol. HMR_4225 (EC 3.7.1.3), encoded by KYNU.
- 2 3-hydroxyanthranilate + 4 O2 → cinnavalininate + 4 H+ + 2 H2O2 + 2 O2- in the cytosol. HMR_4227 (EC 1.11.1.6), encoded by CAT.
- 2-amino-3-carboxymuconate semialdehyde + H+ → 2-aminomuconate semialdehyde + CO2 in the cytosol. HMR_4231 (EC 4.1.1.45), encoded by ACMSD. PMID 12140278.
- 2-aminomuconate semialdehyde ⇌ H+ + H2O + picolinic acid in the cytosol. HMR_4232, no gene assigned. PMID 9291104.
- 2-aminomuconate semialdehyde + H2O + NAD+ → 2-aminomuconate + 2 H+ + NADH in the cytosol. HMR_4233 (EC 1.2.1.32), no gene assigned.
- 2-aminomuconate + H2O + NADPH → 2-oxoadipate + NADP+ + NH3 in the cytosol. HMR_4235 (EC 1.5.1.-), no gene assigned.
- glutaryl-CoA + H+ + ubiquinone → CO2 + crotonyl-CoA + ubiquinol in the mitochondria. HMR_4242 (EC 1.3.8.6), encoded by GCDH. PMID 3081514.
- FAD + glutaryl-CoA + H+ → CO2 + crotonyl-CoA + FADH2 in the mitochondria. HMR_4243 (EC 1.3.8.6), encoded by GCDH.
- 1-(1,2,3,4,5-pentahydroxypent-1-yl)-1,2,3,4-tetrahydro-beta-carboline-3-carboxylate + H2O ⇌ mannose + tryptophan in the cytosol. HMR_6708, no gene assigned. PMID 10493906.
- O2 + tryptophan → L-formylkynurenine in the cytosol. HMR_4214 (EC 1.13.11.11, 1.13.11.52), encoded by IDO1 or TDO2 or IDO2. PMID 10564724, 446865, 7514170.
- H2O + L-formylkynurenine → formate + H+ + kynurenine in the cytosol. HMR_4216 (EC 3.5.1.49, 3.5.1.9), encoded by AFMID.
- H2O + L-formylkynurenine → alanine + formylanthranilate + H+ in the cytosol. HMR_4218 (EC 3.7.1.3), encoded by KYNU. PMID 11354681, 162555, 17334708, 1772066.
- formylanthranilate + H2O → anthranilate + formate + H+ in the cytosol. HMR_4219 (EC 3.5.1.9), encoded by AFMID. PMID 4140137, 4190298.
- H+ + tryptophan → CO2 + tryptamine in the cytosol. HMR_6707 (EC 4.1.1.28), encoded by DDC.
- beta-carboline + 2 H2O ⇌ tryptophan in the cytosol. HMR_6709, no gene assigned.
- beta-carboline + SAM → H+ + harman + SAH in the cytosol. HMR_6710 (EC 2.1.1.-), encoded by (PRMT1 and PRMT5) or PRMT8 or EHMT2 or PRMT7 or TYW3 or TRMT11 or TRMT10B or TGS1 or METTL18 or PRMT6 or TRMT13 or TRMT9B or NDUFAF5 or NSUN5 or BUD23 or LOC110255326 or METTL22 or PRMT9 or METTL14 or TRMT10A or KMT5A or COQ5 or TARBP1 or NSUN6 or METTL6 or ENSSSCG00000011956 or METTL15 or PRMT3 or CARM1 or METTL13 or SMYD2 or METTL8 or FBLL1 or FTSJ3 or MRM3 or METTL16 or METTL17 or PRMT2 or METTL23 or MEPCE or TFB2M or RRP8 or TFB1M or NSUN7 or ALKBH8 or HEMK1 or FTSJ1 or SETD6 or EMG1 or NSUN3 or CSKMT or METTL5 or HEMK2 or FBL or ENSSSCG00000031101 or CMTR2 or METTL2A or METTL4 or TMT1A or MRM2 or METTL21A or TMT1B or ENSSSCG00000036726 or VCPKMT or COMTD1 or EEF1AKMT3 or ENSSSCG00000037720 or EHMT1 or LOC100739557 or BCDIN3D or LOC100625764 or ENSSSCG00000045959 or LOC110255302. PMID 1528988.
- 5-hydroxy-L-tryptophan + O2 → 5-hydroxy-N-formylkynurenine in the cytosol. HMR_6716 (EC 1.13.11.52), encoded by IDO1 or IDO2.
- 5-hydroxy-N-formylkynurenine + H2O → 5-hydroxykynurenine + formate + H+ in the cytosol. HMR_6717 (EC 3.5.1.9), encoded by AFMID.
- 5-hydroxykynurenine + H+ → 5-hydroxykynurenamine + CO2 in the cytosol. HMR_6718 (EC 4.1.1.28), encoded by DDC.
- 5-hydroxykynurenamine + O2 → 4,6-dihydroxyquinoline + H+ + H2O2 + NH3 in the cytosol. HMR_6719 (EC 1.4.3.4), encoded by MAOA or MAOB.
- salsolinol + SAM → H+ + SAH + salsoline in the cytosol. HMR_6735 (EC 2.1.1.6), encoded by COMT or LRRC51 or TOMT. PMID 8891913, 10556560.
- salsolinol + SAM → H+ + N-methylsalsolinol + SAH in the cytosol. HMR_6736 (EC 2.1.1.6), encoded by COMT or LRRC51 or TOMT. PMID 10556560, 8891913.
- salsolinol + SAM → (R)-1,2-dimethyl-5,6-dihydroxy-tetrahydroisoquinoline + H+ + SAH in the cytosol. HMR_6737 (EC 2.1.1.-), encoded by (PRMT1 and PRMT5) or PRMT8 or EHMT2 or PRMT7 or TYW3 or TRMT11 or TRMT10B or TGS1 or METTL18 or PRMT6 or TRMT13 or TRMT9B or NDUFAF5 or NSUN5 or BUD23 or LOC110255326 or METTL22 or PRMT9 or METTL14 or TRMT10A or KMT5A or COQ5 or TARBP1 or NSUN6 or METTL6 or ENSSSCG00000011956 or METTL15 or PRMT3 or CARM1 or METTL13 or SMYD2 or METTL8 or FBLL1 or FTSJ3 or MRM3 or METTL16 or METTL17 or PRMT2 or METTL23 or MEPCE or TFB2M or RRP8 or TFB1M or NSUN7 or ALKBH8 or HEMK1 or FTSJ1 or SETD6 or EMG1 or NSUN3 or CSKMT or METTL5 or HEMK2 or FBL or ENSSSCG00000031101 or CMTR2 or METTL2A or METTL4 or TMT1A or MRM2 or METTL21A or TMT1B or ENSSSCG00000036726 or VCPKMT or COMTD1 or EEF1AKMT3 or ENSSSCG00000037720 or EHMT1 or LOC100739557 or BCDIN3D or LOC100625764 or ENSSSCG00000045959 or LOC110255302. PMID 11008878.
- salsolinol-1-carboxylate + SAM → H+ + SAH + salsoline-1-carboxylate in the cytosol. HMR_6739 (EC 2.1.1.6), encoded by COMT or LRRC51 or TOMT. PMID 8891913, 10556560.
- salsolinol-1-carboxylate → 1,2-dehydrosalsolinol + CO2 + 2 H+ in the cytosol. HMR_6740 (EC 4.1.1.28), encoded by DDC. PMID 10556560, 8891913.
- 3,5,3-triiodo-L-thyronine-beta-D-glucuronoside + H+ + UDP ⇌ triiodothyronine + UDP-glucuronate in the cytosol. HMR_6798 (EC 2.4.1.17), encoded by LOC100624788 or UGT1A6. PMID 7263841, 8405382.
- 3,3-diiodo-L-thyronine + iodide + NADP+ ⇌ NADPH + triiodothyronine in the cytosol. Thyroxine 5'-Deiodinase (EC 1.97.1.10, 1.97.1.11), encoded by DIO1 or DIO3 or DIO2.
- 3,5-diiodo-L-thyronine + iodide + NADP+ ⇌ NADPH + triiodothyronine in the cytosol. HMR_6840 (EC 1.97.1.10), encoded by DIO1 or DIO2.
- iodide + NADP+ + triiodothyronine ⇌ NADPH + thyroxine in the cytosol. L-Thyroxine Iodohydrolase (Reducing) (EC 1.97.1.10), encoded by DIO1 or DIO2.
- 3,5,3,5-tetraiodo-L-thyronine-beta-D-glucuronoside + H+ + UDP ⇌ thyroxine + UDP-glucuronate in the cytosol. HMR_6800 (EC 2.4.1.17), encoded by LOC100624788 or UGT1A6. PMID 7263841, 8405382.
- 3,3-diiodo-L-thyronine + UDP-glucuronate → 3,3-diiodo-L-thyronine-beta-D-glucuronoside + H+ + UDP in the cytosol. HMR_6828 (EC 2.4.1.17), encoded by LOC100624788 or UGT1A6. PMID 7263841.
- 3,3,5-triiodo-L-thyronine-beta-D-glucuronoside + H+ + UDP ⇌ reverse triiodthyronine + UDP-glucuronate in the cytosol. HMR_6836 (EC 2.4.1.17), encoded by LOC100624788 or UGT1A6. PMID 1339448, 7263841, 8405382.
- 3,3-diiodo-L-thyronine + iodide + NADP+ ⇌ NADPH + reverse triiodthyronine in the cytosol. Thyroxine 5'-Deiodinase (EC 1.97.1.10), encoded by DIO1 or DIO2.
- PAPS + reverse triiodthyronine → 3,5,3-triiodothyronine-4-sulfate + H+ + PAP in the cytosol. HMR 6838 (EC 2.8.2.-), encoded by SULT1C2 or SULT1B1. PMID 10199779, 9463486, 8767510, 11397879, 12039030.
- 3,5,3-triiodothyronine-4-sulfate + H2O → H+ + reverse triiodthyronine + sulfate in the cytosol. Steryl-Sulfatase (EC 3.1.6.2), encoded by ENSSSCG00000026520 or ENSSSCG00000036122. PMID 3988241, 8767510, 2765556, 7263841, 11861502.
- 3,5-diiodo-L-thyronine-beta-D-glucuronoside + H+ + UDP ⇌ 3,5-diiodo-L-thyronine + UDP-glucuronate in the cytosol. HMR_6842 (EC 2.4.1.17), encoded by LOC100624788 or UGT1A6. PMID 3988241, 7263841, 8333863.
- 3,5-diiodo-L-thyronine + PAPS → 3,5-diiodo-L-thyronine-4-O-sulfate + H+ + PAP in the cytosol. HMR 6844 (EC 2.8.2.-), encoded by SULT1C2 or SULT1B1. PMID 10199779, 9463486, 8767510, 11397879, 12039030.
- 3,5-diiodo-L-thyronine-4-O-sulfate + H2O → 3,5-diiodo-L-thyronine + H+ + sulfate in the cytosol. HMR_6845 (EC 3.1.6.2), encoded by ENSSSCG00000026520 or ENSSSCG00000036122. PMID 3988241, 8767510, 2765556, 7263841, 11861502.
- 3,5-diiodo-L-thyronine + NADPH ⇌ 3-monoiodo-L-thyronine + iodide + NADP+ in the cytosol. HMR_6848 (EC 1.97.1.10), encoded by DIO1 or DIO2.
- 3-monoiodo-L-thyronine + PAPS → 3-monoiodo-L-thyronine-4-O-sulfate + H+ + PAP in the cytosol. HMR 6850 (EC 2.8.2.-), encoded by SULT1C2 or SULT1B1. PMID 10199779, 9463486, 8767510, 11397879, 12039030.
- 3-monoiodo-L-thyronine-4-O-sulfate + H2O → 3-monoiodo-L-thyronine + H+ + sulfate in the cytosol. HMR_6851 (EC 3.1.6.2), encoded by ENSSSCG00000026520 or ENSSSCG00000036122. PMID 3988241, 8767510, 2765556, 7263841, 11861502.
- 3,3-diiodo-L-thyronine + UDP-glucuronate → 3,3-diiodo-L-thyronine-beta-D-glucuronoside + H+ + UDP in the endoplasmic reticulum. HMR_6830 (EC 2.4.1.17), encoded by LOC100624788 or UGT1A6. PMID 7263841.
- 3,5-diiodo-L-thyronine + UDP-glucuronate → 3,5-diiodo-L-thyronine-beta-D-glucuronoside + H+ + UDP in the endoplasmic reticulum. HMR_6843 (EC 2.4.1.17), encoded by LOC100624788 or UGT1A6. PMID 3988241, 7263841, 8333863.
- 3,5-diiodo-L-thyronine + NADPH ⇌ 3-monoiodo-L-thyronine + iodide + NADP+ in the endoplasmic reticulum. HMR_6849 (EC 1.97.1.10), encoded by DIO1 or DIO2.
- 3,3-diiodo-L-thyronine + iodide + NADP+ ⇌ NADPH + triiodothyronine in the endoplasmic reticulum. HMR_6827 (EC 1.97.1.10, 1.97.1.11), encoded by DIO1 or DIO3 or DIO2.
- triiodothyronine + UDP-glucuronate → 3,5,3-triiodo-L-thyronine-beta-D-glucuronoside + H+ + UDP in the endoplasmic reticulum. HMR_6799 (EC 2.4.1.17), encoded by LOC100624788 or UGT1A6. PMID 7263841, 8405382.
- 3,5-diiodo-L-thyronine + iodide + NADP+ ⇌ NADPH + triiodothyronine in the endoplasmic reticulum. HMR_6841 (EC 1.97.1.10), encoded by DIO1 or DIO2.
- iodide + NADP+ + triiodothyronine ⇌ NADPH + thyroxine in the endoplasmic reticulum. HMR_6855 (EC 1.97.1.10), encoded by DIO1 or DIO2.
- thyroxine + UDP-glucuronate → 3,5,3,5-tetraiodo-L-thyronine-beta-D-glucuronoside + H+ + UDP in the endoplasmic reticulum. HMR_6801 (EC 2.4.1.17), encoded by LOC100624788 or UGT1A6. PMID 7263841, 8405382.
- 3,3-diiodo-L-thyronine + iodide + NADP+ ⇌ NADPH + reverse triiodthyronine in the endoplasmic reticulum. HMR_6835 (EC 1.97.1.10), encoded by DIO1 or DIO2.
- reverse triiodthyronine + UDP-glucuronate → 3,3,5-triiodo-L-thyronine-beta-D-glucuronoside + H+ + UDP in the endoplasmic reticulum. HMR_6837 (EC 2.4.1.17), encoded by LOC100624788 or UGT1A6. PMID 1339448, 7263841, 8405382.
- O2 + phenylalanine → 2-phenylacetamide + CO2 + H2O in the cytosol. L-Phenylalanine:Oxygen Oxidoreductase (Decarboxylating) (EC 1.11.1.7), encoded by EPX or LPO or PRDX6 or PXDN.
- O2 + phenylalanine + tetrahydrobiopterin → 4alpha-hydroxytetrahydrobiopterin + tyrosine in the cytosol. HMR_8539 (EC 1.14.16.1), encoded by PAH.
- ATP + CoA + phenylacetate → AMP + phenylacetyl-CoA + PPi in the cytosol. HMR_8794, no gene assigned.
- glutamine + phenylacetyl-CoA → CoA + phenylacetylglutamine in the cytosol. HMR_8795, no gene assigned.
- 3,3-diiodo-L-thyronine + PAPS → 3,3-diiodo-L-thyronine-4-O-sulfate + H+ + PAP in the cytosol. HMR_6829 (EC 2.8.2.-), encoded by SULT4A1 or CHST6 or CHST4 or CHST9 or GAL3ST4 or CHST10 or NDST3 or HS6ST3 or NDST2 or CHST7 or HS6ST2 or CHST2 or HS2ST1 or SULT1C2 or HS6ST1 or GAL3ST3 or UST or SULT1B1 or NDST1 or NDST4 or CHST8 or SULT1C4. PMID 10199779, 9463486, 8767510, 11397879, 12039030.
- 3,3-diiodo-L-thyronine-4-O-sulfate + H2O → 3,3-diiodo-L-thyronine + H+ + sulfate in the cytosol. HMR_6831 (EC 3.1.6.2), encoded by ENSSSCG00000026520 or ENSSSCG00000036122. PMID 8767510, 2765556, 7263841, 11861502, 3988241.

Genes: GLYATL2, PAH, IDO1, TDO2, IDO2, AFMID, KYNU, KMO, KYAT1, KYAT3, AADAT, CAT, ACMSD, GCDH, DDC, PRMT1, PRMT5, PRMT8, EHMT2, PRMT7, TYW3, TRMT11, TRMT10B, TGS1, METTL18, PRMT6, TRMT13, TRMT9B, NDUFAF5, NSUN5, BUD23, LOC110255326, METTL22, PRMT9, METTL14, TRMT10A, KMT5A, COQ5, TARBP1, NSUN6, METTL6, ENSSSCG00000011956, METTL15, PRMT3, CARM1, METTL13, SMYD2, METTL8, FBLL1, FTSJ3, MRM3, METTL16, METTL17, PRMT2, METTL23, MEPCE, TFB2M, RRP8, TFB1M, NSUN7, ALKBH8, HEMK1, FTSJ1, SETD6, EMG1, NSUN3, CSKMT, METTL5, HEMK2, FBL, ENSSSCG00000031101, CMTR2, METTL2A, METTL4, TMT1A, MRM2, METTL21A, TMT1B, ENSSSCG00000036726, VCPKMT, COMTD1, EEF1AKMT3, ENSSSCG00000037720, EHMT1, LOC100739557, BCDIN3D, LOC100625764, ENSSSCG00000045959, LOC110255302, INMT, MAOA, AOC1, MAOB, ALDH1B1, ALDH9A1, ALDH2, ALDH7A1, ALDH3A2, COMT, LRRC51, TOMT, GOT1L1, GSTZ1, GSTA4, MGST3, GSTM3, HPGDS, ENSSSCG00000010610, ENSSSCG00000011944, GSTO1, GSTO2, MGST2, MGST1, GSTK1, ENSSSCG00000037808, TAT, GOT1, GOT2, HPD, MIF, TH, TYR, DBH, PNMT, ALDH1A3, ALDH3A1, ALDH3B2, ADHFE1, ADH1C, ADH4, ADH5, LOC110256000, AOC2, LOC100520329, IL4I1, HGD, FAH, LOC100624788, UGT1A6, EPX, LPO, PRDX6, PXDN, MPO, TPO, CRYZ, DIO1, DIO3, DIO2, SULT4A1, CHST6, CHST4, CHST9, GAL3ST4, CHST10, NDST3, HS6ST3, NDST2, CHST7, HS6ST2, CHST2, HS2ST1, SULT1C2, HS6ST1, GAL3ST3, UST, SULT1B1, NDST1, NDST4, CHST8, SULT1C4, ENSSSCG00000026520, ENSSSCG00000036122, DCT, TYRP1